Organism: Micromonospora sediminicola. Proteins placed by automatic annotation (unreviewed entries).

Sub-pathway: N-formimidoyl-L-glutamate from L-histidine
Step 1 of 3: histidine ammonia-lyase (EC 4.3.1.3). Genes: GA0070622_5544 (A0A1A9BG10)
  L-histidine = trans-urocanate + NH4(+) [RHEA:21232]
Step 2 of 3: urocanate hydratase (EC 4.2.1.49). Genes: hutU (GA0070622_5540, A0A1A9BH86)
  4-imidazolone-5-propanoate = trans-urocanate + H2O [RHEA:13101]
Step 3 of 3: imidazolonepropionase (EC 3.5.2.7). Genes: hutI (GA0070622_5543, A0A1A9BHK5)
  4-imidazolone-5-propanoate + H2O = N-formimidoyl-L-glutamate [RHEA:23660]

Pathway: L-histidine degradation into L-glutamate (amino-acid degradation) in Micromonospora sediminicola.
